Terpenoid backbone biosynthesis - Epilithonimonas vandammei
KEGG pathway eva00900
Organism: Epilithonimonas vandammei (Prokaryotes > Bacteria > Bacteroidota > Epilithonimonas)
Projected from a reference pathway through KEGG orthologs, so not all of it need apply to this organism.
Only part of this genome's gene assignments is listed here.
Class: Metabolism > Metabolism of terpenoids and polyketides

Terpenoids, also known as isoprenoids, are a large class of natural products consisting of isoprene (C5) units. There are two biosynthetic pathways, the mevalonate pathway and the non-mevalonate pathway or the MEP/DOXP pathway, for the terpenoid building blocks: isopentenyl diphosphate (IPP) and dimethylallyl diphosphate (DMAPP). The action of prenyltransferases then generates higher-order building blocks: geranyl diphosphate (GPP), farsenyl diphosphate (FPP), and geranylgeranyl diphosphate (GGPP), which are the precursors of monoterpenoids (C10), sesquiterpenoids (C15), and diterpenoids (C20), respectively. Condensation of these building blocks gives rise to the precursors of sterols (C30) and carotenoids (C40). The MEP/DOXP pathway is absent in higher animals and fungi, but in green plants the MEP/DOXP and mevalonate pathways co-exist in separate cellular compartments. The MEP/DOXP pathway, operating in the plastids, is responsible for the formation of essential oil monoterpenes and linalyl acetate, some sesquiterpenes, diterpenes, and carotenoids and phytol. The mevalonate pathway, operating in the cytosol, gives rise to triterpenes, sterols, and most sesquiterpenes.

Reactions
* Isopentenyl diphosphate <=> Dimethylallyl diphosphate (R01123, EC 5.3.3.2). Catalysed by isopentenyl-diphosphate Delta-isomerase: EIB75_06830.
